Pathway: Linoleic acid metabolism - Nipponia nippon (crested ibis)
KEGG pathway nni00591
Organism: Nipponia nippon (crested ibis) (Eukaryotes > Animals > Birds > other Neoaves)
Genes are placed on KEGG's reference pathway by orthology. The organism may not use every step.
Class: Metabolism > Lipid metabolism

[Reactions]
  Phosphatidylcholine => Linoleate. Phosphatidylcholine + H2O <=> 1-Acyl-sn-glycero-3-phosphocholine + Linoleate (R07064, EC 3.1.1.4). Catalysed by secretory phospholipase A2: 104011170, PLA2G5 (104011172), 104011173, PLA2G1B (104011464), PROCA1 (104012778), PLA2G12B (104013509), 104014079, PLA2G12A (104021313), PLA2G10 (104023502); cytosolic phospholipase A2: PLA2G4A (104011301), 104020345, 104020346, 104020347, PLA2G4F (104020440), 104020441, 104020443, PLA2G4B (104020445); calcium-independent phospholipase A2: PLA2G6 (104021606).
  Linoleate => 9(10)-EpOME. Linoleate + Oxygen + NADPH + H+ <=> 9(10)-EpOME + NADP+ + H2O (R07055, EC 1.14.14.1). Catalysed by cytochrome P450 family 2 subfamily C: 104010978.
  Linoleate => 12(13)-EpOME. Linoleate + Oxygen + NADPH + H+ <=> 12(13)-EpOME + NADP+ + H2O (R07056, EC 1.14.14.1). Catalysed by cytochrome P450 family 2 subfamily C: 104010978.

[Compounds on the reference map, across all species]
Phosphatidylcholine; Arachidonate; Linoleate; Dihomo-gamma-linolenate; Rumenic acid; (9Z,11E)-(13S)-13-Hydroperoxyoctadeca-9,11-dienoic acid; (6Z,9Z,12Z)-Octadecatrienoic acid; Crepenynate; (9Z,12Z)-(11S)-11-Hydroperoxyoctadeca-9,12-dienoic acid; (7S,8S)-DiHODE; 13(S)-HODE; 13-OxoODE; 9-OxoODE; 9(S)-HODE; 9(10)-EpOME; 12(13)-EpOME; 9(S)-HPODE; 9,10-DHOME; 12,13-DHOME; 8(R)-HPODE; 12,13-Epoxy-9-hydroxy-10-octadecenoate; 9,12,13-TriHOME; 9,10-Epoxy-13-hydroxy-11-octadecenoate; 9,10,13-TriHOME; 9,10-12,13-Diepoxyoctadecanoate; 9,10-Dihydroxy-12,13-epoxyoctadecanoate; (8E,10R,12Z)-10-Hydroperoxy-8,12-octadecadienoate; 5S,8R-DiHODE; (9Z,11E)-12-[(1E)-Hex-1-en-1-yloxy]dodeca-9,11-dienoic acid

[Related pathways]
  Arachidonic acid metabolism
